MapMan bin: Chromatin organisation > nucleosome remodeling > SWR1 chromatin remodeling complex > SWR1/NuA4-complexes shared module
Species: Salvia bowleyana
Database: MapMan bin assignment (PLAZA 5.0)
Identifier: 12.4.4.7
Parent bin: Chromatin organisation > nucleosome remodeling > SWR1 chromatin remodeling complex
Child terms with annotated genes: Chromatin organisation > nucleosome remodeling > SWR1 chromatin remodeling complex > SWR1/NuA4-complexes shared module > component ARP4 (2); Chromatin organisation > nucleosome remodeling > SWR1 chromatin remodeling complex > SWR1/NuA4-complexes shared module > component YAF9 (2)

Chromatin organisation > nucleosome remodeling > SWR1 chromatin remodeling complex > SWR1/NuA4-complexes shared module > component ARP4 (2):
- SalBow5G1565
- SalBow5G1673

Chromatin organisation > nucleosome remodeling > SWR1 chromatin remodeling complex > SWR1/NuA4-complexes shared module > component YAF9 (2):
- SalBow3G1042
- SalBow6G3565
